Methionine Metabolism in Caldisalinibacter kiritimatiensis L21 TH D2
Subsystem of EMBL GEMs Caldisalinibacter kiritimatiensis L21 TH D2, a genome-scale metabolic model of Caldisalinibacter kiritimatiensis L21 TH D2. It holds 14 reactions and 8 genes.
The model file names no subsystems; reactions are grouped by the subsystem or pathway that their identifiers have in BiGG, VMH, KEGG or MetaCyc, so a group may be only a fragment of its pathway.

- Acetyl-CoA + L-Homoserine <-> CoA + O Acetyl L homoserine in the cytosol. Homoserine O trans acetylase (EC 2.3.1.31), encoded by WP_006314539.1 or WP_081627894.1.
- L-Cysteine + O Acetyl L homoserine -> Acetate + L-Cystathionine + H+ in the cytosol. Metb1 (EC 2.5.1.48), no gene assigned.
- L-Cystathionine + H2O -> 2-Oxobutanoate + L-Cysteine + Ammonium in the cytosol. Cystathionine g lyase (EC 4.4.1.1), encoded by WP_034429051.1.
- L-Cystathionine + H2O -> L-Homocysteine + Ammonium + Pyruvate in the cytosol. Cystathionine b-lyase (EC 4.4.1.8), encoded by WP_006311767.1.
- S-Adenosyl-L-homocysteine + H2O <-> Adenosine + L-Homocysteine in the cytosol. Adenosylhomocysteinase (EC 3.3.1.1), no gene assigned.
- S-Adenosyl-L-methionine + L-Homocysteine -> S-Adenosyl-L-homocysteine + H+ + L-Methionine in the cytosol. Homocysteine S-methyltransferase (EC 2.1.1.10), no gene assigned.
- S-Adenosyl-L-methionine + Cytosine <-> S-Adenosyl-L-homocysteine + H+ + 5-Methylcytosine in the cytosol. Cytosine 5 methyltransferase (EC 2.1.1.37), no gene assigned.
- ATP + H2O + L-Methionine -> S-Adenosyl-L-methionine + Phosphate + Diphosphate in the cytosol. Methionine adenosyltransferase (EC 2.5.1.6), encoded by WP_006307349.1.
- H2O + L-Methionine -> 2-Oxobutanoate + Ammonium + Methanethiol in the cytosol. Methionine g lyase (EC 4.4.1.11), encoded by WP_034429323.1.
- Hydrogen peroxide + L-Methionine -> H2O + L-Methionine Sulfoxide in the cytosol. Methionine oxidation (spontaneous), spontaneous (no gene).
- L-Methionine Sulfoxide + Reduced thioredoxin -> H2O + L-Methionine + Oxidized thioredoxin in the cytosol. L-methionine-S-oxide reductase (EC 1.8.4.14), encoded by WP_006310603.1 or (WP_006310603.1 and WP_006316660.1).
- Hydrogen peroxide + L-Methionine -> H2O + L-methionine-R-sulfoxide in the cytosol. Methionine oxidation 2 (spontaneous), spontaneous (no gene).
- L-methionine-R-sulfoxide + Reduced thioredoxin -> H2O + L-Methionine + Oxidized thioredoxin in the cytosol. L-methionine-R-sulfoxide reductase (EC 1.8.4.14), encoded by WP_006310603.1.
- L-Homoserine + Succinyl-CoA -> CoA + O-Succinyl-L-homoserine in the cytosol. Homoserine O-succinyltransferase (EC 2.3.1.46), no gene assigned.